tRNA modification in Frateuria aurantia DSM 6220

Genome GCF_000242255.2 (Gammaproteobacteria); 38 of 67 orthologous groups present.

- DusA, tRNA-dihydrouridine synthase (COG0042; EC 1.3.1.91): FRAAU_RS01755 (WP_014401852.1, 331 aa), FRAAU_RS11995 (WP_052318002.1, 319 aa)
- MiaA, tRNA A37 N6-isopentenylltransferase MiaA (COG0324; EC 2.5.1.75): FRAAU_RS05785 (WP_014402632.1, 316 aa)
- MiaB, tRNA A37 methylthiotransferase MiaB (COG0621; EC 2.8.4.3): FRAAU_RS07680 (WP_041270460.1, 438 aa), FRAAU_RS11115 (WP_014403625.1, 450 aa)
- TsaB, tRNA A37 threonylcarbamoyladenosine modification protein TsaB (COG1214): FRAAU_RS06215 (WP_014402703.1, 231 aa)
- TsaC, tRNA A37 threonylcarbamoyladenosine synthetase subunit TsaC/SUA5/YrdC (COG0009; EC 2.7.7.87): FRAAU_RS15200 (WP_014404406.1, 190 aa)
- TsaD, tRNA A37 threonylcarbamoyltransferase TsaD (COG0533; EC 2.3.1.234): FRAAU_RS13505 (WP_041271167.1, 341 aa)
- TsaE, tRNA A37 threonylcarbamoyladenosine biosynthesis protein TsaE (COG0802): FRAAU_RS04340 (WP_014402353.1, 159 aa)
- TcdA, tRNA A37 threonylcarbamoyladenosine dehydratase (COG1179): FRAAU_RS03655 (WP_245546430.1, 277 aa)
- Bud32, tRNA A37 threonylcarbamoyltransferase component Bud32 (COG3642): FRAAU_RS06825 (WP_014402816.1, 238 aa)
- TrmB, tRNA G46 N7-methylase TrmB (COG0220; EC 2.1.1.33): FRAAU_RS15550 (WP_014404475.1, 243 aa)
- TrmD, tRNA G37 N-methylase TrmD (COG0336; EC 2.1.1.228): FRAAU_RS10645 (WP_014403534.1, 248 aa)
- MnmA, tRNA U34 2-thiouridine synthase MnmA/TrmU, contains the PP-loop ATPase domain (COG0482; EC 2.8.1.13): FRAAU_RS05870 (WP_014402649.1, 379 aa)
- MnmE, tRNA U34 5-carboxymethylaminomethyl modifying GTPase MnmE/TrmE (COG0486): FRAAU_RS16230 (WP_014404611.1, 446 aa)
- MnmG, tRNA U34 5-carboxymethylaminomethyl modifying enzyme MnmG/GidA (COG0445): FRAAU_RS00820 (WP_041270685.1, 625 aa)
- PcnB, tRNA nucleotidyltransferase/poly(A) polymerase (COG0617; EC 2.7.7.72): FRAAU_RS12610 (WP_014403898.1, 463 aa), FRAAU_RS13445 (WP_041270597.1, 407 aa)
- QueA, S-adenosylmethionine:tRNA-ribosyltransferase-isomerase (queuine synthetase) (COG0809; EC 2.4.99.17): FRAAU_RS11705 (WP_014403736.1, 344 aa)
- QueC, 7-cyano-7-deazaguanine synthase (queuosine biosynthesis) (COG0603; EC 6.3.4.20): FRAAU_RS14170 (WP_014404201.1, 227 aa)
- QueD, 6-pyruvoyl-tetrahydropterin synthase (COG0720; EC 4.1.2.50): FRAAU_RS00965 (WP_014401697.1, 127 aa)
- QueE, 7-carboxy-7-deazaguanine synthase NrdG/QueE (COG0602; EC:4.3.99.3): FRAAU_RS14175 (WP_014404202.1, 225 aa)
- QueFC, NADPH-dependent 7-cyano-7-deazaguanine reductase QueF, C-terminal domain (COG0780; EC 1.7.1.13): FRAAU_RS15925 (WP_014404550.1, 277 aa)
- QueG, Epoxyqueuosine reductase QueG (queuosine biosynthesis) (COG1600; EC 1.17.99.6): FRAAU_RS04330 (WP_041270830.1, 366 aa)
- SpoU, tRNA G18 (ribose-2'-O)-methylase SpoU (COG0566; EC 2.1.1.34): FRAAU_RS12475 (WP_014403882.1, 248 aa)
- TadA, tRNA(Arg) A34 adenosine deaminase TadA (COG0590; EC 3.5.4.33): FRAAU_RS09925 (WP_041270522.1, 179 aa), FRAAU_RS12295 (WP_014403849.1, 185 aa)
- RluF, tRNA(Tyr)-35 pseudouridylate synthase RluF (COG1187): FRAAU_RS00515 (WP_014401611.1, 177 aa), FRAAU_RS01490 (WP_041270718.1, 240 aa), FRAAU_RS04325 (WP_014402350.1, 242 aa), FRAAU_RS05765 (WP_052317971.1, 253 aa), FRAAU_RS12055 (WP_014403804.1, 503 aa)
- Tgt, Queuine/archaeosine tRNA-ribosyltransferase (COG0343; EC 2.4.2.29): FRAAU_RS11620 (WP_014403720.1, 376 aa)
- TilS, tRNA(Ile)-lysidine synthase TilS/MesJ or tRNA-C32 2-thiocytidine synthase TtcA (COG0037; EC 6.3.4.19;EC 2.8.1.-): FRAAU_RS03470 (WP_014402182.1, 440 aa), FRAAU_RS15325 (WP_014404431.1, 301 aa)
- Trm4, tRNA-C34 or C48 C5-methylase Trm4/Trm9 (COG0144; EC:2.1.1.229;EC 2.1.1.-): FRAAU_RS15230 (WP_014404412.1, 432 aa)
- Trm7, tRNA-C32/G34 (ribose-2'-O)-methylase Trm7 (COG0293; EC 2.1.1.205): FRAAU_RS09240 (WP_041270504.1, 216 aa)
- TrmA, tRNA/tmRNA/rRNA uracil-C5-methylase, TrmA/RlmC/RlmD family (COG2265; EC 2.1.1.35;EC 2.1.1.189;EC 2.1.1.190): FRAAU_RS08320 (WP_014403102.1, 437 aa)
- TrmJ, tRNA-C32,U32 (ribose-2'-O)-methylase TrmJ or a related methyltransferase (COG0565; EC 2.1.1.200): FRAAU_RS11540 (WP_041270553.1, 255 aa)
- Dcm, tRNA-C38 C5-methylase DNMT2/TRDMT1 (COG0270; EC 2.1.1.204): FRAAU_RS07165 (WP_245546449.1, 527 aa)
- CmoM, tRNA-U34 5-carboxymethoxyuridine methylase CmoM (COG2227; EC:2.1.1.-): FRAAU_RS08675 (WP_014403166.1, 239 aa)
- TapT, tRNA-U47 aminocarboxypropyltransferase TapT (COG1187; EC:2.5.1.25): FRAAU_RS00515 (WP_014401611.1, 177 aa), FRAAU_RS01490 (WP_041270718.1, 240 aa), FRAAU_RS04325 (WP_014402350.1, 242 aa), FRAAU_RS05765 (WP_052317971.1, 253 aa), FRAAU_RS12055 (WP_014403804.1, 503 aa)
- TrmL, tRNA(Leu) C34 or U34 (ribose-2'-O)-methylase TrmL, contains SPOUT domain (COG0219; EC 2.1.1.207): FRAAU_RS15365 (WP_014404439.1, 154 aa)
- Trm14, tRNA-G6 N2-methylase Trm14 (COG0116; EC 2.1.1.256): FRAAU_RS04055 (WP_014402298.1, 729 aa)
- TruA, tRNA-U38,U39,U40 pseudouridine synthase TruA (COG0101; EC 5.4.99.12): FRAAU_RS04520 (WP_014402389.1, 256 aa)
- TruB, tRNA-U55 pseudouridine synthase TruB (COG0130; EC 5.4.99.25): FRAAU_RS05415 (WP_014402560.1, 318 aa)
- TruD, tRNA(Glu) U13 pseudouridine synthase TruD (COG0585; EC 5.4.99.27): FRAAU_RS09280 (WP_014403272.1, 341 aa)
Not found in this genome: MiaE (COG4445), Pcc1 (COG2892), Trm11 (COG1041), MnmC (COG4121), CCA1 (COG1746), Cgi121 (COG1617), Gcd14 (COG2519), Pus10 (COG1258), SEN2 (COG1676), SelU (COG2603), Tan1 (COG1818), Thg1 (COG4021), TiaS (COG1571), TmcA (COG1444), TmcAL (COG1323), Trl1 (COG5324), Trm5 (COG2520), TrmFO (COG1206), CmoB (COG0500), TrmK (COG2384), TrmN6 (COG4123), TrmO (COG1720), TrmR (COG4122), TrmY (COG1901), Trm1 (COG1867), Trm10 (COG2419), Tyw1 (COG0731), Tyw3 (COG1590),  (COG2117)
